Organism: Arachis hypogaea

Inferred computationally, by protein orthology, from the curated rice pathway; names of forms and residue numbers follow that pathway's proteins.

Steps in order:

1. L-Glu converts to NAcGlu
Equation: L-Glu + Ac-CoA -> NAcGlu + CoA-SH
Takes place in: plastid stroma
Catalysed by: Homologues of Aminoacid-N-acetyltransferase, L-glutamate N-acetyltransferase activity, acting on acetyl-CoA as donor (EC 2.3.1.1)
Where:
  L-Glu = L-glutamate(1-)
  Ac-CoA = acetyl-CoA(4-)
  NAcGlu = N-acetyl-L-glutamic acid
  CoA-SH = coenzyme A(4-)
  Homologues of Aminoacid-N-acetyltransferase = any of LOC112800474, LOC112748268
Followed by: step 2

2. Conversion of NAcGlu to N-acetylglutamyl phosphate
Equation: NAcGlu + ATP -> N-acetylglutamyl-phosphate + ADP
Takes place in: plastid stroma
Catalysed by: Homologues of acetylglutamate kinase, acetylglutamate kinase activity (EC 2.7.2.8)
Where:
  N-acetylglutamyl-phosphate = N-acetyl-L-gamma-glutamyl phosphate
  Homologues of acetylglutamate kinase = any of LOC112707800, LOC112770920
Followed by: step 3

3. Conversion of N-acetylglutamyl phosphate to N-acetyl-L-glutamate-5-semialdehyde
Equation: N-acetylglutamyl-phosphate + NADPH -> N-acetyl-L-glutamate 5-semialdehyde + NADP+ + Pi
Takes place in: plastid stroma
Catalysed by: Homologues of N-acetyl-gamma-glutamyl-phosphate reductase, N-acetyl-gamma-glutamyl-phosphate reductase (NADP+) activity (EC 1.2.1.38)
Where:
  N-acetyl-L-glutamate 5-semialdehyde = 2-acetamido-5-oxopentanoic acid
  Homologues of N-acetyl-gamma-glutamyl-phosphate reductase = any of LOC112715518, LOC112783197
Followed by: step 4

4. Conversion of L-Glu to N-acetyl-L-ornithine
Equation: L-Glu + N-acetyl-L-glutamate 5-semialdehyde -> N-acetyl-L-ornithine + 2OG
Takes place in: plastid stroma
Catalysed by: Homologues of acetylornithine transaminase, aspartate-semialdehyde dehydrogenase (NADP+) activity (EC 1.2.1.11)
Where:
  N-acetyl-L-ornithine = N(2)-acetyl-L-ornithine
  2OG = 2-oxoglutarate(2-)
  Homologues of acetylornithine transaminase = any of LOC112710201, LOC112775433
Followed by: step 5
Leads on, in another pathway, to: Synthesis of L-Ornithine catalyzed by acetyltransferase

5. Synthesis of L-Ornithine catalyzed by deacetylase
Equation: N-acetyl-L-ornithine + H2O -> L-Orn + CH3COO-
Takes place in: plastid stroma
Catalysed by: Homologues of Acetylornithine deacetylase, acetylornithine deacetylase activity (EC 3.5.1.16)
Where:
  L-Orn = L-ornithinium(1+)
  CH3COO- = acetic acid
  Homologues of Acetylornithine deacetylase = any of arahy.Tifrunner.gnm2.ann2.Ah02g134500, arahy.Tifrunner.gnm2.ann2.Ah05g056900, arahy.Tifrunner.gnm2.ann2.Ah15g056900

Members (11): LOC112707800, LOC112710201, LOC112715518, LOC112748268, LOC112770920, LOC112775433, LOC112783197, LOC112800474, arahy.Tifrunner.gnm2.ann2.Ah02g134500, arahy.Tifrunner.gnm2.ann2.Ah05g056900, arahy.Tifrunner.gnm2.ann2.Ah15g056900

These steps make up the pathway: Ornithine biosynthesis
Plant Reactome R-AHY-1119539; GO: L-ornithine biosynthetic process (GO:0006592)

Parent pathway: Amino acid biosynthesis